Pathway: Chloroalkane and chloroalkene degradation - Brachybacterium saurashtrense
KEGG pathway bsau00625
Organism: Brachybacterium saurashtrense (Prokaryotes > Bacteria > Actinomycetota > Brachybacterium)
The steps and any description are KEGG's general ones. This genome's genes are matched to them by orthology.
Class: Metabolism > Xenobiotics biodegradation and metabolism

Reactions:
* Formaldehyde => Formate. Formaldehyde + NAD+ + H2O <=> Formate + NADH + H+ (R00604, EC 1.2.1.46). Catalysed by glutathione-independent formaldehyde dehydrogenase: fdhA (DWV08_13815).
* Chloroacetaldehyde => Chloroacetic acid. Chloroacetaldehyde + NAD+ + H2O <=> Chloroacetic acid + NADH + H+ (R05286, EC 1.2.1.3). Catalysed by aldehyde dehydrogenase (NAD+): DWV08_15500.
* trans-3-Chloroallyl aldehyde => trans-3-Chloroacrylic acid. trans-3-Chloroallyl aldehyde + H2O <=> trans-3-Chloroacrylic acid + 2 H+ (R05237, EC 1.2.1.3). Catalysed by aldehyde dehydrogenase (NAD+): DWV08_15500.
* cis-3-Chloroallyl aldehyde => cis-3-Chloroacrylic acid. cis-3-Chloroallyl aldehyde + H2O <=> cis-3-Chloroacrylic acid + 2 H+ (R05238, EC 1.2.1.3). Catalysed by aldehyde dehydrogenase (NAD+): DWV08_15500.
